Thyroid hormone biosynthesis in Alca torda

Class: Hormone biosynthesis. Proteins placed by automatic annotation (unreviewed entries).

Member: NAD(P)H oxidase (H2O2-forming) (EC 1.6.3.1). Genes: Duox2 (ALCTOR_R02656, A0A7K6Z0Z8)
  NADH + O2 + H(+) = H2O2 + NAD(+) [RHEA:11264]
  NADPH + O2 + H(+) = H2O2 + NADP(+) [RHEA:11260]
